# Cell cycle organisation > organellar DNA replication > DNA polymerase (POP)

Organism: Sequoiadendron giganteum
Source: MapMan bin assignment (PLAZA 5.0)

Genes assigned to this bin (4):
SEGI_38397, SEGI_10889, SEGI_28554, SEGI_31566

Identifier: 13.5.1
Parent bin: Cell cycle organisation > organellar DNA replication
